Organism: Homo sapiens
Evidence: text mining, prediction, high-throughput screens or automatic expansion of pathway diagrams; not curated as such by hand

Text-mined or predicted regulation:
PDX1 (Pancreas/duodenum homeobox protein 1) induces transcription of [this gene product] [ExTRI; PMID 10751390, 10847584, 14550306, 22669743, 25009500, 7505393, 7575438, 7907546, 8770920, 9453241, 9933599]
ISL1 (Insulin gene enhancer protein ISL-1) induces transcription of [this gene product] [ExTRI; PMID 12716747, 1352885, 14664703, 17355210]
NEUROG3 (Neurogenin-3) induces transcription of [this gene product] [ExTRI, GEREDB; PMID 15047618, 16809427, 16896938, 17355210]
PAX6 (Paired box protein Pax-6) induces transcription of [this gene product] [ExTRI; PMID 10319322, 19223471, 9224716]
NEUROD1 (Neurogenic differentiation factor 1) represses transcription of [this gene product] [ExTRI, GEREDB; PMID 15906379, 17355210]
NKX2-2 (Homeobox protein Nkx-2.2) induces transcription of [this gene product] [ExTRI; PMID 17355210, 21856296]
ALX3 (Homeobox protein aristaless-like 3) induces transcription of [this gene product] [ExTRI; PMID 15226305]
ARX (Homeobox protein ARX) induces transcription of [this gene product] [ExTRI; PMID 21856296]
CEBPA (CCAAT/enhancer-binding protein alpha) induces transcription of [this gene product] [GEREDB; PMID 7799950]
CEBPB (CCAAT/enhancer-binding protein beta) induces transcription of [this gene product] [ExTRI; PMID 7799950]
CEBPG (CCAAT/enhancer-binding protein gamma) induces transcription of [this gene product] [ExTRI; PMID 7799950]
EWSR1 (RNA-binding protein EWS) induces transcription of [this gene product] [ExTRI; PMID 10766345]
IRF9 (Interferon regulatory factor 9) induces transcription of [this gene product] [ExTRI; PMID 15047618]
JUN (Transcription factor Jun) induces transcription of [this gene product] [ExTRI; PMID 1974651]
LBX1 (Transcription factor LBX1) induces transcription of [this gene product] [GEREDB; PMID 18634777]
PITX1 (Pituitary homeobox 1) induces transcription of [this gene product] [ExTRI; PMID 11250922]
PTF1A (Pancreas transcription factor 1 subunit alpha) induces transcription of [this gene product] [GEREDB; PMID 16896938]
SALL3 (Sal-like protein 3) induces transcription of [this gene product] [ExTRI; PMID 23738017]
ZNF699 (Zinc finger protein 699) induces transcription of [this gene product] [ExTRI; PMID 23738017]
Transcription factors without a cited paper, each regulates transcription of [this gene product]: CTCF, E2F1, ESR1, FOXA1, PRDM14, STAT1, TFAP2C [PAZAR, DoRothEA confidence D]; RAD21, REST [ENCODE-proximal]; ZNF766 [ReMap, DoRothEA confidence D]

Target: SST
Identifier: P61278
Protein name: Somatostatin